Organism: Peribacillus butanolivorans PHB-7a, genome GCF_003410415.1 (Bacilli); 9 of 13 orthologous groups of one pathway present.

- PanB, Ketopantoate hydroxymethyltransferase (COG0413; EC 2.1.2.11): DTO10_RS02175 (WP_098176845.1, 278 aa)
- PanE, Ketopantoate reductase (COG1893; EC 1.1.1.169): DTO10_RS14395 (WP_116821365.1, 303 aa), DTO10_RS14760 (WP_098176095.1, 308 aa), DTO10_RS20030 (WP_116821760.1, 294 aa)
- PanD, Aspartate 1-decarboxylase (COG0853; EC 4.1.1.11): DTO10_RS02165 (WP_053346751.1, 127 aa)
- GadA, Aspartate 1-decarboxylase (COG0076; EC 4.1.1.11): DTO10_RS11480 (WP_116821241.1, 502 aa)
- PanC, Pantothenate synthetase (pantoate--beta-alanine ligase, AMP-forming) (COG0414; EC 6.3.2.1): DTO10_RS02170 (WP_098176846.1, 282 aa)
- CoaA, Pantothenate kinase (COG1072; EC 2.7.1.33): DTO10_RS22810 (WP_098175093.1, 306 aa)
- CoaBC, Phosphopantothenoylcysteine synthetase (COG0452; EC 4.1.1.36;EC 6.3.2.5): DTO10_RS20270 (WP_098175387.1, 400 aa)
- CoaD, Phosphopantetheine adenylyltransferase (COG0669; EC 2.7.7.3): DTO10_RS19980 (WP_053345217.1, 163 aa)
- CoaE, Dephospho-CoA kinase (COG0237; EC 2.7.1.24): DTO10_RS04990 (WP_098175797.1, 199 aa)
Not found in this genome: aPPS (COG1701), PanK (COG5146), PoK (COG1829), CAB4 (COG1019)

Pathway or system: Pantothenate/CoA biosynthesis.
